Phosphatidylinositol phosphate biosynthesis in Chaetops frenatus

Class: Phospholipid metabolism. Proteins placed by automatic annotation (unreviewed entries).

Member: phosphatidylinositol-4,5-bisphosphate 3-kinase (EC 2.7.1.153); phosphatidylinositol 3-kinase (EC 2.7.1.137). Genes: Pik3cd (CHAFRE_R11509, A0A7L3EIU0)
  a 1,2-diacyl-sn-glycero-3-phospho-(1D-myo-inositol-4,5-bisphosphate) + ATP = a 1,2-diacyl-sn-glycero-3-phospho-(1D-myo-inositol-3,4,5-trisphosphate) + ADP + H(+) [RHEA:21292]
  a 1,2-diacyl-sn-glycero-3-phospho-(1D-myo-inositol) + ATP = a 1,2-diacyl-sn-glycero-3-phospho-(1D-myo-inositol-3-phosphate) + ADP + H(+) [RHEA:12709]
  1-octadecanoyl-2-(5Z,8Z,11Z,14Z)-eicosatetraenoyl-sn-glycero-3-phospho-1D-myo-inositol 4,5-bisphosphate + ATP = 1-octadecanoyl-2-(5Z,8Z,11Z,14Z-eicosatetraenoyl)-sn-glycero-3-phospho-(1D-myo-inositol 3,4,5-triphosphate) + ADP + H(+) [RHEA:43396]
Member: phosphatidylinositol-4,5-bisphosphate 3-kinase (EC 2.7.1.153); non-specific serine/threonine protein kinase (EC 2.7.11.1); phosphatidylinositol 3-kinase (EC 2.7.1.137); phosphatidylinositol-4-phosphate 3-kinase (EC 2.7.1.154). Genes: Pik3cg (CHAFRE_R09517, A0A7L3E8N0)
  a 1,2-diacyl-sn-glycero-3-phospho-(1D-myo-inositol-4,5-bisphosphate) + ATP = a 1,2-diacyl-sn-glycero-3-phospho-(1D-myo-inositol-3,4,5-trisphosphate) + ADP + H(+) [RHEA:21292]
  L-seryl-[protein] + ATP = O-phospho-L-seryl-[protein] + ADP + H(+) [RHEA:17989]
  a 1,2-diacyl-sn-glycero-3-phospho-(1D-myo-inositol) + ATP = a 1,2-diacyl-sn-glycero-3-phospho-(1D-myo-inositol-3-phosphate) + ADP + H(+) [RHEA:12709]
  a 1,2-diacyl-sn-glycero-3-phospho-(1D-myo-inositol 4-phosphate) + ATP = a 1,2-diacyl-sn-glycero-3-phospho-(1D-myo-inositol-3,4-bisphosphate) + ADP + H(+) [RHEA:18373]
